Protoheme biosynthesis in Allostigmatella aurantiaca

Class: Porphyrin-containing compound metabolism. Proteins placed by automatic annotation (unreviewed entries).

Sub-pathway: protoheme from protoporphyrin-IX
Step 1 of 1: protoporphyrin ferrochelatase (EC 4.98.1.1); coproporphyrin ferrochelatase (EC 4.99.1.9). Genes: hemH (SAMN05444354_101370, A0A1H7GC84)
  heme b + 2 H(+) = protoporphyrin IX + Fe(2+) [RHEA:22584]
  Fe-coproporphyrin III + 2 H(+) = coproporphyrin III + Fe(2+) [RHEA:49572]
